Glycine biosynthesis in Kribbella voronezhensis

Class: Amino-acid biosynthesis. Proteins placed by automatic annotation (unreviewed entries).

Sub-pathway: glycine from L-serine
Step 1 of 1: glycine hydroxymethyltransferase (EC 2.1.2.1). Genes: glyA (EV138_7007, A0A4R7T0Y4)
  (6R)-5,10-methylene-5,6,7,8-tetrahydrofolate + glycine + H2O = (6S)-5,6,7,8-tetrahydrofolate + L-serine [RHEA:15481]
